Pathway: Protein export - Globicephala melas (long-finned pilot whale)
KEGG pathway gmf03060
Organism: Globicephala melas (long-finned pilot whale) (Eukaryotes > Animals > Mammals > Artiodactyla)
Derived from the reference map by orthology, which does not show that the pathway is active here.
Class: Genetic Information Processing > Folding, sorting and degradation

Genes:
* GET3 (115865296): (RefSeq) ATPase GET3 [K01551; EC 7.3.2.7, 7.3.-.-]
* SRP19 (115860247): signal recognition particle subunit SRP19 [K03105]
* 115852212: signal recognition particle subunit SRP54 [K03106; EC 3.6.5.4]
* SRP72 (115865658): signal recognition particle subunit SRP72 [K03108]
* SRP9 (115859459): signal recognition particle subunit SRP9 [K03109]
* OXA1L (115852099): YidC/Oxa1 family membrane protein insertase [K03217]
* SEC61G (115860978): (RefSeq) protein transport protein Sec61 subunit gamma [K07342]
* SEC61B (115838690): (RefSeq) protein transport protein Sec61 subunit beta [K09481]
* HSPA5 (115854476): (RefSeq) endoplasmic reticulum chaperone BiP [K09490; EC 5.6.1.10]
* SEC63 (115866961): translocation protein SEC63 [K09540]
* IMMP1L (115857595): mitochondrial inner membrane protease subunit 1 [K09647; EC 3.4.21.-]
* IMMP2L (115853847): mitochondrial inner membrane protease subunit 2 [K09648; EC 3.4.21.-]
* SEC61A2 (115842238): (RefSeq) protein transport protein Sec61 subunit alpha isoform X1 [K10956]
* SEC61A1 (115848490): (RefSeq) protein transport protein Sec61 subunit alpha [K10956]
* SRPRB (132597183): signal recognition particle receptor subunit beta [K12272]
* SEC62 (115857117): (RefSeq) translocation protein SEC62 [K12275]
* SPCS1 (115858966): signal peptidase complex subunit 1 [K12946; EC 3.4.-.-]
* SPCS2 (115841790): signal peptidase complex subunit 2 [K12947; EC 3.4.-.-]
* SPCS3 (115838785): signal peptidase complex subunit 3 [K12948; EC 3.4.-.-]
* SEC11C (115859293): signal peptidase I [K13280; EC 3.4.21.89]
* SEC11A (115864641): signal peptidase I [K13280; EC 3.4.21.89]
* SRPRA (115844055): signal recognition particle receptor subunit alpha [K13431]
* SGTA (115846593): small glutamine-rich tetratricopeptide repeat-containing protein alpha [K16365]
* GET1 (115841483): (RefSeq) guided entry of tail-anchored proteins factor 1 isoform X1 [K22384]
* GET4 (115849602): (RefSeq) Golgi to ER traffic protein 4 homolog [K23387]
* UBL4A (115849956): (RefSeq) ubiquitin-like protein 4A isoform X1 [K23388]
* UBL4B (115859940): (RefSeq) ubiquitin-like protein 4B [K23388]
* BAG6 (115849443): large proline-rich protein BAG6 [K23390]
* TMEM208 (115856951): SRP-independent targeting protein 2 [K27164]
